Selenocysteinyl-tRNA(Sec) biosynthesis in Stenotrophomonas tumulicola

Class: Aminoacyl-tRNA biosynthesis. Proteins placed by automatic annotation (unreviewed entries).

Sub-pathway: L-seryl-tRNA(Sec) from L-serine and tRNA(Sec)
Step 1 of 1: serine--tRNA ligase (EC 6.1.1.11). Genes: serS (H4O11_02660, A0A7W3IGE7)
  tRNA(Ser) + L-serine + ATP = L-seryl-tRNA(Ser) + AMP + diphosphate + H(+) [RHEA:12292]
  tRNA(Sec) + L-serine + ATP = L-seryl-tRNA(Sec) + AMP + diphosphate + H(+) [RHEA:42580]
